Organism: Zostera marina
Source: MapMan bin assignment (PLAZA 5.0)

Genes assigned to this bin (2):
- Zosma07g00410
- Zosma04g24500

MapMan bin: Lipid metabolism > lipid A biosynthesis > 3-deoxy-D-manno-octulosonic acid (Kdo) transferase (KdtA)
Identifier: 5.6.6
Parent bin: Lipid metabolism > lipid A biosynthesis
